Subunit: ATP1B1
Organism: Homo sapiens

Predicted complexes listed under this subunit:
1. ATP1B1, MAIP1 [hu.MAP3]
2. ATP1B1, MAIP1, NDRG3 [hu.MAP3]
3. ATP1B1, ATP1A3, NDRG3 [hu.MAP3]
4. FXYD1, ATP1B1, PANK1, NDRG3 [hu.MAP3]
5. ATP1B1, ATP12A, MAIP1, NDRG3 [hu.MAP3]
6. ADGRL2, FADS2, ATP1B1, ATP12A, ATP1B3, MAIP1, NDRG3 [hu.MAP3]